XMP biosynthesis via de novo pathway in Aequorivita aquimaris

Class: Purine metabolism. Proteins placed by automatic annotation (unreviewed entries).

Sub-pathway: XMP from IMP
Step 1 of 1: IMP dehydrogenase (EC 1.1.1.205). Genes: guaB (LS48_11465, A0A137RFW7)
  IMP + NAD(+) + H2O = XMP + NADH + H(+) [RHEA:11708]
